Protein ubiquitination in Nomascus leucogenys

Class: Protein modification. Proteins placed by automatic annotation (unreviewed entries).

Member: non-specific serine/threonine protein kinase (EC 2.7.11.1). Genes: DCAF1 (G1R5V4)
  L-seryl-[protein] + ATP = O-phospho-L-seryl-[protein] + ADP + H(+) [RHEA:17989]
  L-threonyl-[protein] + ATP = O-phospho-L-threonyl-[protein] + ADP + H(+) [RHEA:46608]
Member: small monomeric GTPase (EC 3.6.5.2). Genes: RAB40B (A0A2I3GBB2), RAB40C (A0A2I3H165)
  GTP + H2O = GDP + phosphate + H(+) [RHEA:19669]
Other members. Genes: KLHL17 (G1QGJ1), MIB2 (G1QGU9), DTX1 (G1QGY5), WSB2 (G1QHJ6), ASB12 (G1QHQ2), SOCS7 (G1QI98), RNF166 (G1QIE7), CUL4A (G1QIW7), RNF182 (G1QJI1), ASB7 (G1QJX0), MYLIP (G1QJX2), ENSNLEG00000001117.2 (G1QK65), WSB1 (G1QL99), UBE3A (G1QLH8), RNF168 (G1QLL3), FBXO45 (G1QLR5), WWP1 (G1QM19), CBLC (G1QM87), MKRN1 (G1QN97), DDB1 (G1QPI9), SIAH3 (G1QPZ2), ZNRF3 (G1QQ85), LTN1 (G1QRP1), FBXO43 (G1QRP8), SPOP (G1QS99), UBA1 (G1QSC4), RNF13 (G1QSD2), HECW1 (G1QSS4), CRBN (G1QSV3), SIAH2 (G1QSY7), CBLB (G1QTH9), CUL1 (G1QTR6), UBR5 (G1QTW3), DCAF13 (G1QUK1), RAD18 (G1QUK8), DZIP3 (G1QUZ2), ASB10 (G1QW90), RNF185 (G1QWA2), SPSB4 (G1QX22), TTC3 (G1QXM9), UBR1 (G1QXP3), UBR2 (G1QXU9), UBR3 (G1QYT7), FBXO32 (G1QZV8), ASB16 (G1R0F9), SYVN1 (G1R0G2), WWP2 (G1R0Q4), ENSNLEG00000005710.2 (G1R144), PELI3 (G1R2J9), RNF138 (G1R3L6), SH3RF1 (G1R4A9), NEDD4 (G1R4H4), NEURL2 (G1R4Z8), MIB1 (G1R523), RING1 (G1R541), HECW2 (G1R542), UBA7 (G1R5E6), RNF114 (G1R5P2), CISH (G1R5U7), CUL5 (G1R6I9), ASB14 (G1R6N3), MARCHF4 (G1R6P1), UBE4A (G1R708), CBL (G1R745), SH3RF3 (G1R7F7), UBR4 (G1R8K9), KLHL22 (G1R8V4), SKP1 (G1R9E8), RNF43 (G1R9S5), NEDD4L (G1RA08), ENSNLEG00000008404.3 (G1RAH7), KLHL3 (G1RAX9), KLHL21 (G1RBA3), FBXO11 (G1RBE7), ASB3 (G1RC83), UBAC1 (G1RCE4), ANAPC2 (G1RCZ5), UHRF2 (G1RD24), UBA6 (G1RD44), ASB11 (G1RDS7), UBE4B (G1RDY3), RBCK1 (G1REC3), ASB17 (G1RER4), CUL3 (G1RF91), PELI1 (G1RFP9), KLHL15 (G1RG82), ITCH (G1RGD4), HERC2 (G1RI02), ASB18 (G1RIA5), SMURF1 (G1RIU2), TULP4 (G1RJ28), RNF41 (G1RJI8), RNF8 (G1RK27), ENSNLEG00000011244.2 (G1RK93), ASB1 (G1RKM3), ENSNLEG00000011390.2 (G1RKT8), ASB13 (G1RKW4), PRKN (G1RL34), ASB15 (G1RND2), KEAP1 (G1RNQ1), CHFR (G1RPG1), SOCS4 (G1RQL0), RNF170 (G1RR46), DTX4 (G1RRI8), UHRF1 (G1RSM3), PRPF19 (G1RTH2), TRIP12 (G1RTM7), RNF146 (G1RV88), FBXO25 (G1RXT7), SMURF2 (G1RY02), CUL4B (G1RYC7), DCAF11 (G1RZ10), KLHL20 (G1RZ92), FBXO5 (G1RZR7), ASB4 (G1S134), HECTD1 (G1S1H4), RNF40 (G1S1Q6), HUWE1 (G1S241), ANAPC5 (G1S249), MYCBP2 (G1S2Q0), FBXL5 (G1S2Z0), ANAPC16 (G1S323), ASB5 (G1S4F9), ANAPC4 (G1S4N5), RNF20 (G1S5M8), UBR7 (G1S5V7), ASB2 (G1S5Y7), DTX3 (G1S638), RNF167 (G1S6M6), ASB6 (G1S7D2), ASB8 (G1S889), TRAF6 (G1S8G6), RNF2 (G1S8R3), SOCS1 (G1SA04), SOCS6 (G1SA10), SPSB2 (G1SB09), I3RSH2, MARCHF9 (A0A2I3FSR8), ENSNLEG00000035779.1 (A0A2I3G5F9), ENSNLEG00000012348.2 (A0A2I3G739), SPSB3 (A0A2I3GAV7), LOC100587178 (A0A2I3GBE0), ENSNLEG00000027110.1 (A0A2I3GEQ9), SIAH1 (A0A2I3GIT7), FBXO31 (A0A2I3GLH5), DTX3L (A0A2I3GR38), LOC100583249 (A0A2I3GYL4), DTX2 (A0A2I3GYU0), SPSB1 (A0A2I3H020), SOCS5 (A0A2I3H0Q6), RNF5 (A0A2I3H4E1), ENSNLEG00000030978.1 (A0A2I3H4E2), FBXO9 (A0A2I3H5D4), KCTD11 (A0A2I3HC27), ENSNLEG00000030277.1 (A0A2I3HFI0), RNF125 (A0A2I3HNY7), RNF126 (A0A2I3HQC0), RNF152 (A0A2I3HSF4), KCTD21 (A0A2I3HXD5), MARCHF11 (A0A2I3HZR0), LOC101178141 (A0A2I3I0H1)
